One subsystem of EMBL GEMs Paenibacillus larvae subsp larvae ATCC 9545, a genome-scale metabolic model of Paenibacillus larvae subsp larvae ATCC 9545: 10 reactions and 10 genes.
The model file names no subsystems; reactions are grouped by the subsystem or pathway that their identifiers have in BiGG, VMH, KEGG or MetaCyc, so a group may be only a fragment of its pathway.

1. Oxoglutarate dehydrogenase (dihydrolipoamide S-succinyltransferase), EC 2.3.1.61
   CoA + S Succinyldihydrolipoamide -> Succinyl-CoA + Dihydrolipoamide  (cytosol)

2. Succinyl-CoA synthetase (ADP-forming), EC 6.2.1.5
   ATP + CoA + Succinate <-> ADP + Phosphate + Succinyl-CoA  (cytosol)
   Genes: WP_023484651.1 and WP_023484652.1

3. Fumarase, EC 4.2.1.2
   Fumarate + H2O <-> L-Malate  (cytosol)
   Genes: WP_023484602.1

4. Malate dehydrogenase, EC 1.1.1.37
   L-Malate + NAD+ <-> H+ + NADH + Oxaloacetate  (cytosol)
   Genes: WP_023483419.1

5. Citrate synthase, EC 2.3.3.3
   Acetyl-CoA + H2O + Oxaloacetate -> Citrate + CoA + H+  (cytosol)
   Genes: WP_023483421.1

6. Aconitase, EC 4.2.1.3
   Citrate <-> Isocitrate  (cytosol)
   Genes: WP_023485144.1

7. Aconitase (half-reaction B, Isocitrate hydro-lyase), EC 4.2.1.3
   Cis-Aconitate + H2O <-> Isocitrate  (cytosol)
   Genes: WP_023485144.1

8. Isocitrate dehydrogenase (NADP), EC 1.1.1.42
   Isocitrate + NADP+ <-> 2-Oxoglutarate + CO2 + NADPH  (cytosol)
   Genes: WP_023483420.1

9. Aconitase (half-reaction A, Citrate hydro-lyase), EC 4.2.1.3
   Citrate <-> Cis-Aconitate + H2O  (cytosol)
   Genes: WP_023485144.1

10. Succinate dehydrogenase, EC 1.3.5.1
   FADH2 + Fumarate -> FAD + Succinate  (cytosol)
   Genes: WP_023483310.1 and WP_023483311.1 and WP_036654861.1

Subsystem: Citric Acid Cycle